Pectin degradation in Pyrrhoderma noxium

Class: Glycan metabolism. Proteins placed by automatic annotation (unreviewed entries).

Sub-pathway: 2-dehydro-3-deoxy-D-gluconate from pectin
Step 1 of 5: pectinesterase (EC 3.1.1.11). Genes: PNOK_0237000 (A0A286US34), PNOK_0237100 (A0A286US89), PNOK_0236900 (A0A286USA3)
  [(1->4)-alpha-D-galacturonosyl methyl ester](n) + n H2O = [(1->4)-alpha-D-galacturonosyl](n) + n methanol + n H(+) [RHEA:22380]

Not placed at a step:
Other members. Genes: PNOK_0709000 (A0A286UBT7)
